Pathway: Lysine degradation - Actomonas aquatica
KEGG pathway aaqw00310
Organism: Actomonas aquatica (Prokaryotes > Bacteria > Verrucomicrobiota > Actomonas)
Derived from the reference map by orthology, which does not show that the pathway is active here.
Class: Metabolism > Amino acid metabolism

Reactions
[Dihydrolipoyllysine-residue succinyltransferase] S-glutaryldihydrolipoyllysine => Glutaryl-CoA. Glutaryl-CoA + Enzyme N6-(dihydrolipoyl)lysine <=> CoA + [Dihydrolipoyllysine-residue succinyltransferase] S-glutaryldihydrolipoyllysine (R02571, EC 2.3.1.61). Catalysed by 2-oxoglutarate dehydrogenase E2 component (dihydrolipoamide succinyltransferase): odhB (K1X11_008660).
Enzyme N6-(dihydrolipoyl)lysine => Enzyme N6-(lipoyl)lysine. Enzyme N6-(dihydrolipoyl)lysine + NAD+ <=> Enzyme N6-(lipoyl)lysine + NADH + H+ (R07618, EC 1.8.1.4). Catalysed by dihydrolipoyl dehydrogenase: lpdA (K1X11_004460), lpdA (K1X11_008665).
L-Lysine <=> (3S)-3,6-Diaminohexanoate (R00461, EC 5.4.3.2). Catalysed by lysine 2,3-aminomutase: K1X11_004815.
4-Trimethylammoniobutanal => 4-Trimethylammoniobutanoate. 4-Trimethylammoniobutanal + NAD+ + H2O <=> 4-Trimethylammoniobutanoate + NADH + H+ (R03283, EC 1.2.1.3). Catalysed by aldehyde dehydrogenase (NAD+): K1X11_012650.

Compounds on the reference map, across all species
Acetyl-CoA; 2-Oxoglutarate; Glycine; Succinate; L-Lysine; Thiamin diphosphate; Butanoyl-CoA; Acetoacetate; 2-Oxoadipate; Acetoacetyl-CoA; L-Pipecolate; 5-Aminopentanoate; N6-(L-1,3-Dicarboxypropyl)-L-lysine; (S)-2,3,4,5-Tetrahydropyridine-2-carboxylate; Carnitine; Glutarate; Glutaryl-CoA; D-Lysine; Crotonoyl-CoA; L-2-Aminoadipate; 5-Aminopentanamide; (R)-2-Hydroxyglutarate; (3S)-3,6-Diaminohexanoate; (S)-3-Hydroxybutanoyl-CoA; 4-Trimethylammoniobutanal; 4-Trimethylammoniobutanoate; (3S,5S)-3,5-Diaminohexanoate; Procollagen 5-hydroxy-L-lysine; (3S)-3-Hydroxy-N6,N6,N6-trimethyl-L-lysine; Cadaverine; Protein lysine; N6-Acetyl-L-lysine; 5-Acetamidopentanoate; (S)-2-Hydroxyglutarate; 6-Amino-2-oxohexanoate; 5-Oxopentanoate; 5-Phosphooxy-L-lysine; (S)-5-Amino-3-oxohexanoic acid; N6,N6,N6-Trimethyl-L-lysine; D-Lysopine; L-2-Aminoadipate 6-semialdehyde; Delta1-Piperideine-2-carboxylate; 5-(D-Galactosyloxy)-L-lysine-procollagen; (2R,5S)-2,5-Diaminohexanoate; L-3-Aminobutyryl-CoA; Protein N6-methyl-L-lysine; Protein N6,N6-dimethyl-L-lysine; Protein N6,N6,N6-trimethyl-L-lysine; 6-Acetamido-2-oxohexanoate; 2-Amino-5-oxohexanoate; [Dihydrolipoyllysine-residue succinyltransferase] S-glutaryldihydrolipoyllysine; 5-Aminopentanal; Enzyme N6-(lipoyl)lysine; Enzyme N6-(dihydrolipoyl)lysine; L-Hydroxylysine; 4-Carboxy-1-hydroxybutyryl-ThPP

Related pathways
Citrate cycle (TCA cycle); Lysine biosynthesis; Penicillin and cephalosporin biosynthesis; Biotin metabolism
